Organism: Sphingobacterium lactis. Proteins placed by automatic annotation (unreviewed entries).

Sub-pathway: L-valine from pyruvate
Step 1 of 4: acetolactate synthase (EC 2.2.1.6). Genes: SAMN05421877_108166 (A0A1H6AI77), SAMN05421877_108167 (A0A1H6AJR4)
  2 pyruvate + H(+) = (2S)-2-acetolactate + CO2 [RHEA:25249]
Step 2 of 4: ketol-acid reductoisomerase (NADP(+)) (EC 1.1.1.86); ketol-acid reductoisomerase [NAD(P)(+)] (EC 1.1.1.383). Genes: ilvC (SAMN05421877_108164, A0A1H6AI98)
  (2R)-2,3-dihydroxy-3-methylbutanoate + NADP(+) = (2S)-2-acetolactate + NADPH + H(+) [RHEA:22068]
  (2R,3R)-2,3-dihydroxy-3-methylpentanoate + NADP(+) = (S)-2-ethyl-2-hydroxy-3-oxobutanoate + NADPH + H(+) [RHEA:13493]
Step 3 of 4: dihydroxy-acid dehydratase (EC 4.2.1.9). Genes: ilvD (SAMN05421877_108168, A0A1H6AL77)
  (2R)-2,3-dihydroxy-3-methylbutanoate = 3-methyl-2-oxobutanoate + H2O [RHEA:24809]
  (2R,3R)-2,3-dihydroxy-3-methylpentanoate = (S)-3-methyl-2-oxopentanoate + H2O [RHEA:27694]
Step 4 of 4: branched-chain-amino-acid transaminase (EC 2.6.1.42). Genes: SAMN05421877_101151 (A0A1H5S313), ilvE (SAMN05421877_108169, A0A1H6AJF3)
  L-leucine + 2-oxoglutarate = 4-methyl-2-oxopentanoate + L-glutamate [RHEA:18321]
  L-valine + 2-oxoglutarate = 3-methyl-2-oxobutanoate + L-glutamate [RHEA:24813]
  L-isoleucine + 2-oxoglutarate = (S)-3-methyl-2-oxopentanoate + L-glutamate [RHEA:24801]

Pathway: L-valine biosynthesis (amino-acid biosynthesis) in Sphingobacterium lactis.
